Purine nucleoside salvage in Scleropages formosus

Class: Purine metabolism. Proteins placed by automatic annotation (unreviewed entries).

Member: purine-nucleoside phosphorylase (EC 2.4.2.1). Genes: pnp4a (A0A8C9QZ06), LOC108937889 (A0A8C9TS32)
  guanosine + phosphate = alpha-D-ribose 1-phosphate + guanine [RHEA:13233]
  inosine + phosphate = alpha-D-ribose 1-phosphate + hypoxanthine [RHEA:27646]
  2'-deoxyguanosine + phosphate = 2-deoxy-alpha-D-ribose 1-phosphate + guanine [RHEA:27738]
  2'-deoxyinosine + phosphate = 2-deoxy-alpha-D-ribose 1-phosphate + hypoxanthine [RHEA:27750]
Member: purine-nucleoside phosphorylase (EC 2.4.2.1). Genes: ENSSFOG00015010688.2 (A0A8C9RK87), LOC108937889 (A0A8C9RPH7)
  guanosine + phosphate = alpha-D-ribose 1-phosphate + guanine [RHEA:13233]
  inosine + phosphate = alpha-D-ribose 1-phosphate + hypoxanthine [RHEA:27646]
  2'-deoxyinosine + phosphate = 2-deoxy-alpha-D-ribose 1-phosphate + hypoxanthine [RHEA:27750]
  2'-deoxyguanosine + phosphate = 2-deoxy-alpha-D-ribose 1-phosphate + guanine [RHEA:27738]
Member: purine-nucleoside phosphorylase (EC 2.4.2.1). Genes: LOC108937889 (A0A8C9RMY5), ENSSFOG00015010688.2 (A0A8C9VMU7)
  inosine + phosphate = alpha-D-ribose 1-phosphate + hypoxanthine [RHEA:27646]
  guanosine + phosphate = alpha-D-ribose 1-phosphate + guanine [RHEA:13233]
  2'-deoxyguanosine + phosphate = 2-deoxy-alpha-D-ribose 1-phosphate + guanine [RHEA:27738]
  2'-deoxyinosine + phosphate = 2-deoxy-alpha-D-ribose 1-phosphate + hypoxanthine [RHEA:27750]
Member: purine-nucleoside phosphorylase (EC 2.4.2.1). Genes: LOC108937889 (A0A8C9RQN1), ENSSFOG00015017494.2 (A0A8C9S762)
  inosine + phosphate = alpha-D-ribose 1-phosphate + hypoxanthine [RHEA:27646]
  guanosine + phosphate = alpha-D-ribose 1-phosphate + guanine [RHEA:13233]
  2'-deoxyinosine + phosphate = 2-deoxy-alpha-D-ribose 1-phosphate + hypoxanthine [RHEA:27750]
  2'-deoxyguanosine + phosphate = 2-deoxy-alpha-D-ribose 1-phosphate + guanine [RHEA:27738]
